Organism: Faecalibaculum rodentium ALO17, genome GCF_001564455.1 (Erysipelotrichia); 2 of 12 orthologous groups of one pathway present.

- MenH, 2-succinyl-6-hydroxy-2,4-cyclohexadiene-1-carboxylate synthase (COG0596; EC 4.2.99.20): aalo17_RS02230 (WP_067555033.1, 256 aa), aalo17_RS02410 (WP_067555132.1, 219 aa), aalo17_RS07640 (WP_067557748.1, 205 aa), aalo17_RS08640 (WP_067558304.1, 221 aa)
  5-enolpyruvoyl-6-hydroxy-2-succinyl-cyclohex-3-ene-1-carboxylate = (1R,6R)-6-hydroxy-2-succinyl-cyclohexa-2,4-diene-1-carboxylate + pyruvate
- MtnN, Futalosine hydrolase (COG0775; EC 3.2.2.26): aalo17_RS10950 (WP_067559457.1, 225 aa)
  futalosine + H2O = dehypoxanthine futalosine + hypoxanthine
Not found in this genome: MenF (COG1169), MenD (COG1165), MenC (COG1441), MenE/FadK (COG0318), MenB (COG0447), FadM (COG0824), MenA (COG1575), MqnA (COG1427), Add (COG1816), MqnD (COG2107)

Pathway or system: Menaquinone biosynthesis.
